A KEGG organism pathway
Organism: Waddlia chondrophila (Prokaryotes > Bacteria > Chlamydiota > Waddlia)
Genes are placed on KEGG's reference pathway by orthology. The organism may not use every step.

## Reactions
- L-Selenocysteine => L-Alanine + Hydrogen selenide. L-Selenocysteine + Reduced acceptor <=> Hydrogen selenide + L-Alanine + Acceptor (R03599, EC 4.4.1.16). Catalysed by cysteine desulfurase / selenocysteine lyase: sufS (wcw_0088).
- L-Selenocystathionine => Selenohomocysteine. L-Selenocystathionine + H2O <=> Selenohomocysteine + Ammonia + Pyruvate (R04941, EC 4.4.1.13). Catalysed by cysteine-S-conjugate beta-lyase: metB (wcw_1145).
- Selenohomocysteine => L-Selenomethionine. Selenohomocysteine + 5-Methyltetrahydropteroyltri-L-glutamate <=> L-Selenomethionine + Tetrahydropteroyltri-L-glutamate (R09365, EC 2.1.1.14). Catalysed by 5-methyltetrahydropteroyltriglutamate--homocysteine methyltransferase: metE1 (wcw_1737), metE3 (wcw_1738).
- L-Selenomethionine => Selenomethionyl-tRNA(Met). ATP + L-Selenomethionine + tRNA(Met) <=> AMP + Diphosphate + Selenomethionyl-tRNA(Met) (R04773, EC 6.1.1.10). Catalysed by methionyl-tRNA synthetase: metG (wcw_0709).
- Selenite => Hydrogen selenide. Hydrogen selenide + 3 NADP+ + 3 H2O <=> Selenite + 3 NADPH + 5 H+ (R03596, EC 1.8.1.9). Catalysed by thioredoxin reductase (NADPH): trxB (wcw_0988).
- Methylselenic acid => Methaneselenol. 2 NADPH + 2 H+ + Methylselenic acid <=> 2 NADP+ + 2 H2O + Methaneselenol (R09372, EC 1.8.1.9). Catalysed by thioredoxin reductase (NADPH): trxB.

## Compounds on the reference map, across all species
Protein; L-Alanine; Hydrogen selenide; Dimethyl selenide; Selenophosphoric acid; L-Selenomethionine; Selenomethionyl-tRNA(Met); Selenite; Adenylyl selenate; L-Selenocysteine; Se-Methyl-L-selenocysteine; Se-Methylselenomethionine; gamma-Glutamyl-Se-methylselenocysteine; Selenate; Selenohomocysteine; L-Selenocystathionine; Methaneselenol; L-Seryl-tRNA(Sec); L-Selenocysteinyl-tRNA(Sec); O-Phosphoseryl-tRNA(Sec); Selenodiglutathione; Glutathioselenol; Trimethylselenonium; 1-Methylseleno-N-acetyl-D-galactosamine; Methylselenic acid; Methylselenopyruvate; Methylselenocysteine Se-oxide

Name of this pathway: Selenocompound metabolism - Waddlia chondrophila
KEGG pathway wch00450
Class: Metabolism > Metabolism of other amino acids
